RNA biosynthesis > RNA polymerase II-dependent transcription > transcription co-activation > TFIId complex > component TAF7
Miscanthus sinensis, MapMan bin assignment (PLAZA 5.0)

Identifier: 15.3.4.2.5
Parent bin: RNA biosynthesis > RNA polymerase II-dependent transcription > transcription co-activation > TFIId complex

Genes assigned to this bin (2):
- Misin05G233700
- Misin07G057300
